Protein export - Azorhizobium caulinodans
KEGG pathway azc03060
Organism: Azorhizobium caulinodans (Prokaryotes > Bacteria > Alphaproteobacteria > Azorhizobium)
Derived from the reference map by orthology, which does not show that the pathway is active here.
Class: Genetic Information Processing > Folding, sorting and degradation

Genes:
  secY (AZC_2534): preprotein translocase secY subunit [K03076]
  secY (AZC_4503): putative preprotein translocase [K03076]
  secE (AZC_0881): putative translocation complex protein [K03073]
  secG (AZC_3068): preprotein translocase SecG subunit [K03075]
  secF (AZC_2893): SecF protein [K03074]
  secD (AZC_2894): SecD export membrane protein [K12257]
  yajC (AZC_2895): preprotein translocase subunit [K03210]
  AZC_4053: 60 kDa inner membrane protein [K03217]
  secA (AZC_3307): preprotein translocase [K03070; EC 7.4.2.8]
  secB (AZC_4672): protein export chaperone [K03071]
  AZC_3951: signal recognition particle protein [K03106; EC 3.6.5.4]
  ftsY (AZC_3708): cell division transporter substrate-binding protein [K03110]
  tatA (AZC_1736): twin-arginine translocation protein [K03116]
  tatB (AZC_1737): twin-arginine translocation protein [K03117]
  AZC_1738: Sec-independent periplasmic protein translocase [K03118]
  AZC_2003: signal peptidase I [K03100; EC 3.4.21.89]
  AZC_4240: signal peptidase II precursor [K03101; EC 3.4.23.36]
